AGORA2 Bacteroides faecis ERR1203949: NAD metabolism
Organism: Bacteroides faecis ERR1203949
15 reactions and 12 genes.

- L-aspartate + H2O + O2 -> Hydrogen peroxide + Ammonium + Oxaloacetate in the cytosol. L-aspartate oxidase (EC 1.4.3.16), encoded by ERR1203949.contigs.RAST.CDS.4286.
- L-aspartate + Fumarate -> H+ + Iminoaspartate + Succinate in the cytosol. L-aspartate oxidase (EC 1.4.3.16), no gene assigned.
- Dihydroxyacetone phosphate + Iminoaspartate -> 2 H2O + phosphate + quinolinate(2-) in the cytosol. quinolinate synthase (EC 4.1.99.-), encoded by ERR1203949.contigs.RAST.CDS.4301.
- 2 H+ + 5-Phospho-alpha-D-ribose 1-diphosphate + quinolinate(2-) -> CO2 + Nicotinate D-ribonucleotide + Diphosphate in the cytosol. Nicotinate-Nucleotide Diphosphorylase (Carboxylating) (EC 2.4.2.19), encoded by ERR1203949.contigs.RAST.CDS.3575.
- ATP + H+ + Nicotinate D-ribonucleotide -> Deamino-NAD+ + Diphosphate in the cytosol. Nicotinate-Nucleotide Adenylyltransferase (EC 2.7.7.1, 2.7.7.18), encoded by ERR1203949.contigs.RAST.CDS.572.
- ATP + Deamino-NAD+ + Ammonium -> AMP + H+ + NAD+ + Diphosphate in the cytosol. NAD synthase (nh3) (EC 6.3.1.5, 6.3.5.1), encoded by ERR1203949.contigs.RAST.CDS.3358.
- ATP + Deamino-NAD+ + L-glutamine + H2O -> AMP + L-glutamate + H+ + NAD+ + Diphosphate in the cytosol. NAD Synthase (Glutamine-Hydrolysing) (EC 6.3.5.1), encoded by ERR1203949.contigs.RAST.CDS.3358.
- 5,6-Dimethylbenzimidazole + Nicotinate D-ribonucleotide -> N1-(5-Phospho-alpha-D-ribosyl)-5,6-dimethylbenzimidazole + H+ + Nicotinate in the cytosol. Nicotinate-nucleotide dimethylbenzimidazole phosphoribosyltransferase (EC 2.4.2.21), no gene assigned.
- H+ + Nicotinate + 5-Phospho-alpha-D-ribose 1-diphosphate -> Nicotinate D-ribonucleotide + Diphosphate in the cytosol. NAPRTase (EC 2.4.2.11), encoded by ERR1203949.contigs.RAST.CDS.408.
- H2O + Nicotinate D-ribonucleotide -> Nicotinate D-ribonucleoside + phosphate in the cytosol. Nicotinate D-Ribonucleotide Phosphohydrolase (EC 3.1.3.-, 3.1.3.5), encoded by ERR1203949.contigs.RAST.CDS.5088 or ERR1203949.contigs.RAST.CDS.1075 or ERR1203949.contigs.RAST.CDS.1074.
- H+ + Nicotinate + alpha-D-Ribose 1-phosphate <-> Nicotinate D-ribonucleoside + phosphate in the cytosol. nucleotide phosphatase (EC 2.4.2.1), encoded by ERR1203949.contigs.RAST.CDS.4986 or ERR1203949.contigs.RAST.CDS.2307.
- L-aspartate + O2 -> Hydrogen peroxide + H+ + Iminoaspartate in the cytosol. L-aspartate oxidase (EC 1.4.3.16), encoded by ERR1203949.contigs.RAST.CDS.4286.
- ATP + NAD+ -> ADP + H+ + NADP+ in the cytosol. NAD Kinase (EC 2.7.1.23), encoded by ERR1203949.contigs.RAST.CDS.4893.
- dTTP + NAD+ -> dTDP + H+ + NADP+ in the cytosol. NAD kinase (dTTP) (EC 2.7.1.23), encoded by ERR1203949.contigs.RAST.CDS.4893.
- phosphate + N-Ribosylnicotinamide <-> H+ + Nicotinamide + alpha-D-Ribose 1-phosphate in the cytosol. Purine-Nucleoside Phosphorylase (EC 2.4.2.-, 2.4.2.1), encoded by ERR1203949.contigs.RAST.CDS.4986 or ERR1203949.contigs.RAST.CDS.2307.

Genes: ERR1203949.contigs.RAST.CDS.4286, ERR1203949.contigs.RAST.CDS.4893, ERR1203949.contigs.RAST.CDS.3358, ERR1203949.contigs.RAST.CDS.408, ERR1203949.contigs.RAST.CDS.572, ERR1203949.contigs.RAST.CDS.3575, ERR1203949.contigs.RAST.CDS.4986, ERR1203949.contigs.RAST.CDS.2307, ERR1203949.contigs.RAST.CDS.5088, ERR1203949.contigs.RAST.CDS.1075, ERR1203949.contigs.RAST.CDS.1074, ERR1203949.contigs.RAST.CDS.4301